3',5'-cyclic AMP degradation in Strongyloides papillosus

Class: Purine metabolism. Proteins placed by automatic annotation (unreviewed entries).

Other members. Genes: A0A0N5C8I2
